A KEGG organism pathway
Organism: Methanosarcina acetivorans (Prokaryotes > Archaea > Methanobacteriota > Methanosarcina)
Genes are placed on KEGG's reference pathway by orthology. The organism may not use every step.

Genes:
rpoB1 (MA_1264): DNA-directed RNA polymerase, subunit B [K03044; EC 2.7.7.6]
rpoB2 (MA_1265): DNA-directed RNA polymerase, subunit B [K03045; EC 2.7.7.6]
rpoA1 (MA_1263): DNA-directed RNA polymerase, subunit A [K03041; EC 2.7.7.6]
rpoA2 (MA_1262): DNA-directed RNA polymerase, subunit A [K03042; EC 2.7.7.6]
rpoL (MA_0721): DNA-directed RNA polymerase, subunit L [K03056; EC 2.7.7.6]
rpoE1 (MA_3692): DNA-directed RNA polymerase, subunit E [K03049; EC 2.7.7.6]
MA_1444: conserved hypothetical protein [K03051; EC 2.7.7.6]
rpoH (MA_1266): DNA-directed RNA polymerase, subunit H [K03053; EC 2.7.7.6]
rpoK (MA_0599): DNA-directed RNA polymerase, subunit K [K03055; EC 2.7.7.6]
rpoN (MA_0598): DNA-directed RNA polymerase, subunit N [K03058; EC 2.7.7.6]
rpoP (MA_4672): DNA-directed RNA polymerase [K03059; EC 2.7.7.6]

This pathway is RNA polymerase - Methanosarcina acetivorans.
KEGG pathway mac03020
Class: Genetic Information Processing > Transcription
